(R,R)-butane-2,3-diol biosynthesis in Xanthobacter tagetidis

Class: Polyol metabolism. Proteins placed by automatic annotation (unreviewed entries).

Sub-pathway: (R,R)-butane-2,3-diol from pyruvate
Step 2 of 3: acetolactate decarboxylase (EC 4.1.1.5). Genes: budA (D9R14_16435, A0A3L7A920)
  (2S)-2-acetolactate + H(+) = (R)-acetoin + CO2 [RHEA:21580]
